LPS lipid A biosynthesis in Flagellimonas oceani

Class: Bacterial outer membrane biogenesis. Proteins placed by automatic annotation (unreviewed entries).

Member: UDP-3-O-(3-hydroxymyristoyl)glucosamine N-acyltransferase (EC 2.3.1.191). Genes: lpxD (GVT53_07340, A0A6G7J117)
  a UDP-3-O-[(3R)-3-hydroxyacyl]-alpha-D-glucosamine + a (3R)-hydroxyacyl-[ACP] = a UDP-2-N,3-O-bis[(3R)-3-hydroxyacyl]-alpha-D-glucosamine + holo-[ACP] + H(+) [RHEA:53836]
